Nitrotoluene degradation - Caballeronia cordobensis
KEGG pathway bue00633
Organism: Caballeronia cordobensis (Prokaryotes > Bacteria > Betaproteobacteria > Caballeronia)
Derived from the reference map by orthology, which does not show that the pathway is active here.
Class: Metabolism > Xenobiotics biodegradation and metabolism

## Reactions
  Trinitrotoluene => 4-Hydroxylamino-2,6-dinitrotoluene. Trinitrotoluene + 2 NADPH + 2 H+ <=> 4-Hydroxylamino-2,6-dinitrotoluene + 2 NADP+ + H2O (R08014, EC 1.-.-.-). Catalysed by N-ethylmaleimide reductase: BRPE67_ACDS13380, BRPE67_ACDS27700, BRPE67_FCDS01920, BRPE67_CCDS12680.
  Trinitrotoluene => 4-Hydroxylamino-2,6-dinitrotoluene. Trinitrotoluene + 2 NADH + 2 H+ <=> 4-Hydroxylamino-2,6-dinitrotoluene + 2 NAD+ + H2O (R08017, EC 1.-.-.-). Catalysed by N-ethylmaleimide reductase: BRPE67_ACDS13380, BRPE67_ACDS27700, BRPE67_FCDS01920, BRPE67_CCDS12680.
  Trinitrotoluene => 2-Hydroxylamino-4,6-dinitrotoluene. Trinitrotoluene + 2 NADH + 2 H+ <=> 2-Hydroxylamino-4,6-dinitrotoluene + 2 NAD+ + H2O (R08042, EC 1.-.-.-). Catalysed by N-ethylmaleimide reductase: BRPE67_ACDS13380, BRPE67_ACDS27700, BRPE67_FCDS01920, BRPE67_CCDS12680.
